Pathway: Carbon fixation pathways in prokaryotes - Pediococcus acidilactici
KEGG pathway paci00720
Organism: Pediococcus acidilactici (Prokaryotes > Bacteria > Bacilli > Pediococcus)
The steps and any description are KEGG's general ones. This genome's genes are matched to them by orthology.
Class: Metabolism > Energy metabolism

## Phosphate acetyltransferase-acetate kinase pathway, acetyl-CoA => acetate (module M00579, complete in this genome)
1. Acetyl-CoA <=> Acetyl phosphate. Acetyl-CoA + Orthophosphate <=> CoA + Acetyl phosphate (R00230, EC 2.3.1.8). Catalysed by phosphate acetyltransferase: A4V11_08405.
2. Acetyl phosphate <=> Acetate. ATP + Acetate <=> ADP + Acetyl phosphate (R00315, EC 2.7.2.1). Catalysed by acetate kinase: A4V11_08160, A4V11_08400, A4V11_06705.

## Further reactions
- Acetyl-CoA => Malonyl-CoA. ATP + Acetyl-CoA + HCO3- <=> ADP + Orthophosphate + Malonyl-CoA (R00742, EC 6.4.1.2). Catalysed by acetyl-CoA carboxylase, biotin carboxylase subunit: A4V11_01250, A4V11_04960; acetyl-CoA carboxylase carboxyl transferase subunit alpha: A4V11_01260, A4V11_04950; acetyl-CoA carboxylase carboxyl transferase subunit beta: A4V11_01255, A4V11_04955; acetyl-CoA carboxylase biotin carboxyl carrier protein: A4V11_01240, A4V11_04965.
- Fumarate <=> (S)-Malate. (S)-Malate <=> Fumarate + H2O (R01082, EC 4.2.1.2). Catalysed by fumarate hydratase, class II: A4V11_05505.
- Acetoacetyl-CoA => Acetyl-CoA. 2 Acetyl-CoA <=> CoA + Acetoacetyl-CoA (R00238, EC 2.3.1.9). Catalysed by acetyl-CoA C-acetyltransferase: A4V11_01885.
- Pyruvate => Phosphoenolpyruvate. ATP + Pyruvate + H2O <=> AMP + Phosphoenolpyruvate + Orthophosphate (R00199, EC 2.7.9.2). Catalysed by pyruvate, water dikinase: A4V11_03220.
- Formate + Tetrahydrofolate => 10-Formyltetrahydrofolate. Tetrahydrofolate + Formate + ATP <=> ADP + Orthophosphate + 10-Formyltetrahydrofolate (R00943, EC 6.3.4.3). Catalysed by formate--tetrahydrofolate ligase: A4V11_01620.
- 10-Formyltetrahydrofolate => 5,10-Methenyltetrahydrofolate. 5,10-Methenyltetrahydrofolate + H2O <=> 10-Formyltetrahydrofolate + H+ (R01655, EC 3.5.4.9). Catalysed by methylenetetrahydrofolate dehydrogenase (NADP+) / methenyltetrahydrofolate cyclohydrolase: A4V11_01010.
- 5,10-Methenyltetrahydrofolate => 5,10-Methylenetetrahydrofolate. 5,10-Methylenetetrahydrofolate + NADP+ <=> 5,10-Methenyltetrahydrofolate + NADPH (R01220, EC 1.5.1.5). Catalysed by methylenetetrahydrofolate dehydrogenase (NADP+) / methenyltetrahydrofolate cyclohydrolase: A4V11_01010.

## Modules complete in this genome
- Phosphate acetyltransferase-acetate kinase pathway, acetyl-CoA => acetate (M00579)
